MapMan bin: Carbohydrate metabolism > trehalose metabolism > trehalose-6-phosphate phosphatase
Species: Ananas comosus
Database: MapMan bin assignment (PLAZA 5.0)
Identifier: 3.3.2
Parent bin: Carbohydrate metabolism > trehalose metabolism

Genes assigned to this bin (7):
- Aco001192
- Aco014723
- LOC109714724 (probable trehalose-phosphate phosphatase 2)
- Aco004091
- Aco002822
- Aco012065
- LOC109717127 (probable trehalose-phosphate phosphatase 4)
